Tyrosine metabolism - Kaistella sp. 97-N-M2
KEGG pathway kaq00350
Organism: Kaistella sp. 97-N-M2 (Prokaryotes > Bacteria > Bacteroidota > Kaistella)
Derived from the reference map by orthology, which does not show that the pathway is active here.
Only part of this genome's gene assignments is listed here.
Class: Metabolism > Amino acid metabolism

Reactions
* L-Tyrosine <=> 3-(4-Hydroxyphenyl)pyruvate. L-Tyrosine + 2-Oxoglutarate <=> 3-(4-Hydroxyphenyl)pyruvate + L-Glutamate (R00734, EC 2.6.1.1, 2.6.1.9). Catalysed by aspartate aminotransferase: L0B70_03150; histidinol-phosphate aminotransferase: hisC (L0B70_10385).
* 3-(4-Hydroxyphenyl)pyruvate => Homogentisate. 3-(4-Hydroxyphenyl)pyruvate + Oxygen <=> Homogentisate + CO2 (R02521, EC 1.13.11.27). Catalysed by 4-hydroxyphenylpyruvate dioxygenase: hppD (L0B70_08650).
* 4-Fumarylacetoacetate => Acetoacetate + Fumarate. Acetoacetate + Fumarate <=> 4-Fumarylacetoacetate + H2O (R01364, EC 3.7.1.2). Catalysed by fumarylacetoacetase: fahA (L0B70_08640).
